EMBL GEMs Acinetobacter indicus CIP 110367: Phosphate and sulfur
Organism: Acinetobacter indicus CIP 110367
7 reactions and 1 gene.
The model file names no subsystems; reactions are grouped by the subsystem or pathway that their identifiers have in BiGG, VMH, KEGG or MetaCyc, so a group may be only a fragment of its pathway.

1. FMN dependent monooxygenase  ethanesulfonate
   O2 + Ethanesulfonate + Flavin mononucleotide reduced → Acetaldehyde + FMN + H+ + H2O + Sulfite  (cytosol)
   Genes: ssuD [WP_016658677_1]

2. FmnRD dependent monooxygenase  methanesulfonate
   Methanesulfonate + O2 + Flavin mononucleotide reduced → Formaldehyde + FMN + H+ + H2O + Sulfite  (cytosol)
   Genes: ssuD [WP_016658677_1]

3. FMN dependent monooxygenase  butanesulfonate
   O2 + Butanesulfonate + Flavin mononucleotide reduced → Butanal + FMN + H+ + H2O + Sulfite  (cytosol)
   Genes: ssuD [WP_016658677_1]

4. FMN dependent monooxygenase  hexanesulfonate
   O2 + Flavin mononucleotide reduced + Hexanesulfonate → FMN + H+ + H2O + Sulfite + Hexanal  (cytosol)
   Genes: ssuD [WP_016658677_1]

5. FMN dependent monooxygenase  taurine
   O2 + Taurine + Flavin mononucleotide reduced → FMN + H+ + H2O + Sulfite + Aminoacetaldehyde  (cytosol)
   Genes: ssuD [WP_016658677_1]

6. FMN dependent monooxygenase  sulfoacetate
   O2 + Flavin mononucleotide reduced + Sulfoacetate → FMN + Glyoxylate + H+ + H2O + Sulfite  (cytosol)
   Genes: ssuD [WP_016658677_1]

7. FMN dependent monooxygenase  isethionate
   O2 + Flavin mononucleotide reduced + Isethionate → FMN + Glycolaldehyde + H+ + H2O + Sulfite  (cytosol)
   Genes: ssuD [WP_016658677_1]